# Cell cycle organisation > germline development > gamete fusion > gamete interaction factor (EC1)

Organism: Cenchrus purpureus
Source: MapMan bin assignment (PLAZA 5.0)

Genes assigned to this bin (7):
GWHGAORA005341, GWHGAORA040087, GWHGAORA022733, GWHGAORA049015, GWHGAORA055646, GWHGAORA027220, GWHGAORA048937

Identifier: 13.7.2.4
Parent bin: Cell cycle organisation > germline development > gamete fusion
